EMBL GEMs Nitrosospira briensis Nsp8: Methylglyoxal Metabolism
Organism: Nitrosospira briensis Nsp8
4 reactions and 5 genes.
The model file names no subsystems; reactions are grouped by the subsystem or pathway that their identifiers have in BiGG, VMH, KEGG or MetaCyc, so a group may be only a fragment of its pathway.

reaction | equation | compartment | EC | gene rule | PMID
Methylglyoxal synthase | Dihydroxyacetone phosphate → Methylglyoxal + Phosphate | cytosol | 4.2.3.3 | WP_074793454.1 (can also be spontaneous) | -
Aldose reductase (methylglyoxal) | H+ + Methylglyoxal + NADPH → Acetol + NADP+ | cytosol | 1.1.1.- | WP_074794594.1 | -
Lactoylglutathione lyase | Reduced glutathione + Methylglyoxal → (R)-S-Lactoylglutathione | cytosol | 4.4.1.5 | WP_074796401.1 | -
Hydroxyacylglutathione hydrolase | H2O + (R)-S-Lactoylglutathione → Reduced glutathione + H+ + D-Lactate | cytosol | 3.1.2.6 | WP_074794789.1 or WP_074795127.1 | -